Biotin biosynthesis in Amphibacillus xylanus NBRC 15112

Genome GCF_000307165.1 (Bacilli); 2 of 8 orthologous groups present.

- UbiE, Ubiquinone/menaquinone biosynthesis C-methylase UbiE/MenG (COG2226): AXY_RS02480 (WP_015009199.1, 246 aa), AXY_RS07085 (WP_015010116.1, 316 aa), AXY_RS10965 (WP_015010883.1, 231 aa)
- BirA2, Biotin-protein ligase (COG0340; EC 6.3.4.15): AXY_RS06485 (WP_015009995.1, 325 aa)
Not found in this genome: CypX (COG2124), BioW (COG1424), BioF (COG0156), BioA (COG0161), BioD (COG0132), BioB (COG0502)
